Membrane Metabolism in Thiorhodococcus drewsii AZ1
Subsystem of EMBL GEMs Thiorhodococcus drewsii AZ1, a genome-scale metabolic model of Thiorhodococcus drewsii AZ1. It holds 3 reactions and 2 genes.
The model file names no subsystems; reactions are grouped by the subsystem or pathway that their identifiers have in BiGG, VMH, KEGG or MetaCyc, so a group may be only a fragment of its pathway.

1. FACOALPREPH
   ATP + Coenzyme A + Phthiocerol precursor → AMP + Diphosphate + Phthiocerol precursor bound coenzyme A  (cytosol)
   Genes: WP_007041970.1

2. PREPTTA
   Acyl carrier protein + Phthiocerol precursor bound coenzyme A ⇌ Coenzyme A + Phthiocerol precursor bound ACP  (cytosol)

3. PREPHACPH
   H2O + Phthiocerol precursor bound ACP → Acyl carrier protein + H+ + Phthiocerol precursor  (cytosol)
   Genes: WP_007042559.1